Pseudomonas sp. D3-27

Carbohydrate-active enzymes of this genome, by CAZy family (locus or protein name [GenBank protein]).
Taxonomy ID: 2817393
Lineage: cellular organisms; Bacteria; Pseudomonadati; Pseudomonadota; Gammaproteobacteria; Pseudomonadales; Pseudomonadaceae; Pseudomonas; unclassified Pseudomonas
Glycoside Hydrolases (GH) in 27 proteins; GlycosylTransferases (GT) in 47 proteins; Polysaccharide Lyases (PL) in 4 proteins; Carbohydrate Esterases (CE) in 4 proteins; Carbohydrate-Binding Modules (CBM) in 8 proteins

GH1
  J3P92_15205 [XXE96606.1]
GH3
  J3P92_07040 (BglX) [XXE95411.1]
  J3P92_09455 (NagZ) [XXE95868.1]
GH13
  J3P92_14345 (TreS) [XXE92154.1]
  J3P92_11960 [XXE96338.1]
  J3P92_10185 (TreS) [XXE96009.1]
  J3P92_13025 [XXE91910.1]
  J3P92_13020 [XXE91909.1]
  J3P92_10180 [XXE96008.1]
GH15
  J3P92_17045 [XXE92648.1]
GH19
  J3P92_06185 [XXE95250.1]
GH23
  J3P92_19975 (MltF) [XXE93187.1]
  J3P92_09390 [XXE95855.1]
  J3P92_08615 [XXE95708.1]
GH23+CBM50+CBM50
  J3P92_11435 [XXE96243.1]
GH37
  J3P92_14120 (TreA) [XXE92111.1]
GH73
  J3P92_07875 (FlgJ) [XXE96543.1]
GH77
  J3P92_11965 (MalQ) [XXE96339.1]
GH102
  J3P92_02230 [XXE94514.1]
GH103
  J3P92_03780 (MltB) [XXE94804.1]
  J3P92_03815 [XXE94810.1]
GH186
  J3P92_05615 [XXE95147.1]
  J3P92_23255 [XXE93775.1]
GT1
  J3P92_14765 [XXE92228.1]
GT2
  J3P92_16090 [XXE92478.1]
  J3P92_08480 [XXE95682.1]
  J3P92_22960 [XXE93720.1]
  J3P92_24405 (PgaC) [XXE93985.1]
  J3P92_23250 (MdoH) [XXE93774.1]
  J3P92_07945 [XXE95583.1]
  J3P92_16085 [XXE92477.1]
  J3P92_19855 [XXE93164.1]
  J3P92_14490 [XXE92179.1]
  J3P92_20175 (Alg8) [XXE96643.1]
  J3P92_14450 [XXE92172.1]
  J3P92_21210 [XXE93407.1]
GT2+GT2
  J3P92_07890 [XXE95572.1]
GT4
  J3P92_20845 [XXE93339.1]
  J3P92_22700 [XXE93673.1]
  J3P92_15215 [XXE92313.1]
  J3P92_22725 [XXE93678.1]
  J3P92_19560 [XXE93107.1]
  J3P92_16075 [XXE92475.1]
  J3P92_22755 [XXE93684.1]
GT4+GT2
  J3P92_14480 [XXE96598.1]
GT5
  J3P92_11975 (GlgA) [XXE96341.1]
GT9
  J3P92_22765 (WaaF) [XXE93686.1]
  J3P92_22760 (WaaC) [XXE93685.1]
GT19
  J3P92_05960 (LpxB) [XXE95211.1]
GT28
  J3P92_20375 (MurG) [XXE93254.1]
GT30
  J3P92_22645 (WaaA) [XXE93663.1]
GT35
  J3P92_23815 [XXE93875.1]
GT44
  J3P92_22070 [XXE93560.1]
GT51
  J3P92_23110 [XXE96689.1]
  J3P92_04590 (MrcB) [XXE94955.1]
  J3P92_01935 (MtgA) [XXE94457.1]
GT73
  J3P92_06180 (fragment) [XXE96532.1]
GT104
  J3P92_08710 (EarP) [XXE95727.1]
GT119
  J3P92_20380 (FtsW) [XXE96653.1]
  J3P92_03775 (RodA) [XXE96517.1]
GT121
  J3P92_22690 [XXE93672.1]
  J3P92_16080 [XXE92476.1]
GTnc
  J3P92_12315 [XXE96408.1]
  J3P92_22705 [XXE93674.1]
  J3P92_22710 [XXE93675.1]
  J3P92_08455 (PseG) [XXE96549.1]
  J3P92_14520 [XXE92184.1]
GTnc+GT2
  J3P92_14460 [XXE92174.1]
PL5
  J3P92_20205 [XXE96645.1]
PL7
  J3P92_02310 [XXE94530.1]
  J3P92_15265 [XXE92323.1]
  J3P92_02315 [XXE94531.1]
CE4
  J3P92_18185 (PuuE) [XXE92856.1]
CE4+GH153
  J3P92_24410 (PgaB) [XXE93986.1]
CE9
  J3P92_19945 (NagA) [XXE93181.1]
CE11
  J3P92_20345 [XXE93248.1]
CBM48+GH13
  J3P92_10190 (GlgB) [XXE96010.1]
  J3P92_11950 (GlgX) [XXE96336.1]
  J3P92_11970 (TreZ) [XXE96340.1]
CBM50
  J3P92_22510 [XXE96679.1]
  J3P92_06045 [XXE95226.1]
  J3P92_24765 [XXE94050.1]
  J3P92_23450 (LysM) [XXE93809.1]